D-ribose degradation in Nocardioides marmotae

Class: Carbohydrate metabolism. Proteins placed by automatic annotation (unreviewed entries).

Sub-pathway: D-ribose 5-phosphate from beta-D-ribopyranose
Step 2 of 2: ribokinase (EC 2.7.1.15). Genes: rbsK (GGQ22_11805, A0A6I3JCB6)
  D-ribose + ATP = D-ribose 5-phosphate + ADP + H(+) [RHEA:13697]
